One subsystem of Path2Models BMID000000141787, a genome-scale metabolic model of Psychrobacter sp. (strain PRwf-1): 7 reactions and 8 genes.
The model assigns no subsystems; reactions are grouped by the KEGG pathway of their KEGG reaction, so a group may be only a fragment of its pathway. Arrows are two-way because the pipeline did not curate directions.

1. Hydrogen selenide:NADP+ oxidoreductase, EC 1.8.1.2, 1.8.1.9
   2 H(+) + 3 H2O + 3 NADP(+) + hydrogen selenide <-> 5 H(+) + selenous acid + 3 NADPH  (intracellular)
   Genes: PsycPRwf_0619

2. R09367
   H(+) + selenous acid + 4 glutathione <-> glutathione disulfide(2-) + 3 H2O + selenodiglutathione(2-)  (intracellular)

3. ATP:selenate adenylyltransferase, EC 2.7.7.4
   2 H(+) + selenic acid + ATP <-> 2 H(+) + diphosphate(3-) + adenosine 5'-phosphoselenate  (intracellular)
   Genes: PsycPRwf_1111 or MetaCyc_GHZF_1131_MONOMER

4. Selenomethionine:tRNAMet ligase (AMP-forming), EC 6.1.1.10
   diphosphate(3-) + AMP + Sem-tRNA(Met) <-> L-selenomethionine + ATP + tRNA(Met)  (intracellular)
   Genes: PsycPRwf_1709

5. 5-methyltetrahydropteroyltri-L-glutamate:L-selenohomocysteine Se-methyltransferase, EC 2.1.1.13, 2.1.1.14
   5 H(+) + L-selenomethionine + tetrahydropteroyltri-L-glutamate(4-) <-> 5 H(+) + selenohomocysteine + 5-methyltetrahydropteroyltri-L-glutamate(4-)  (intracellular)
   Genes: PsycPRwf_0595 or PsycPRwf_2277 or MetaCyc_GHZF_2347_MONOMER

6. Selenocystathionine L-homocysteine-lyase (deaminating), EC 4.4.1.8
   2 H(+) + NH4(+) + pyruvate + selenohomocysteine <-> 2 H(+) + L-selenocystathionine + H2O  (intracellular)
   Genes: PsycPRwf_0013

7. methaneselenol:NADP+ oxidoreductase, EC 1.8.1.9
   2 H2O + 2 NADP(+) + methylselenol <-> 2 H(+) + Methylselenic acid + 2 NADPH  (intracellular)
   Genes: PsycPRwf_0619

Subsystem: Selenocompound metabolism